EMBL GEMs Piscibacillus halophilus DSM 21633: Fatty acid activation
Organism: Piscibacillus halophilus DSM 21633
3 reactions and 3 genes.
The model file names no subsystems; reactions are grouped by the subsystem or pathway that their identifiers have in BiGG, VMH, KEGG or MetaCyc, so a group may be only a fragment of its pathway.

- ATP + CoA + Hexadecanoate (n-C16:0) → AMP + Palmitoyl-CoA (n-C16:0CoA) + Diphosphate in the cytosol. Fatty acid  CoA ligase  hexadecanoate (EC 6.2.1.3), encoded by WP_091772493.1 or WP_091774169.1 or WP_091774470.1.
- ATP + CoA + Hexadecenoate (n-C16:1) → AMP + Hexadecenoyl-CoA (n-C16:1CoA) + Diphosphate in the cytosol. Fatty acid  CoA ligase  hexadecenoate, encoded by WP_091772493.1 or WP_091774169.1 or WP_091774470.1.
- ATP + CoA + Octadecenoate (n-C18:1) → AMP + Octadecenoyl-CoA (n-C18:1CoA) + Diphosphate in the cytosol. Fatty acid  CoA ligase  octadecenoate, encoded by WP_091772493.1 or WP_091774169.1 or WP_091774470.1.